Glutathione metabolism in Paraburkholderia polaris

Class: Sulfur metabolism. Proteins placed by automatic annotation (unreviewed entries).

Member: gamma-glutamyltransferase (EC 2.3.2.2); glutathione gamma-glutamate hydrolase (EC 3.4.19.13). Genes: ggt (HHL24_32045, A0A848IN58)
  an N-terminal (5-L-glutamyl)-[peptide] + an alpha-amino acid = 5-L-glutamyl amino acid + an N-terminal L-alpha-aminoacyl-[peptide] [RHEA:23904]
  glutathione + H2O = L-cysteinylglycine + L-glutamate [RHEA:28807]
  an S-substituted glutathione + H2O = an S-substituted L-cysteinylglycine + L-glutamate [RHEA:59468]
Member: glutathione gamma-glutamate hydrolase (EC 3.4.19.13); gamma-glutamyltransferase (EC 2.3.2.2). Genes: ggt (HHL24_09430, A0A848I761), ggt (HHL24_12645, A0A848IC93)
  glutathione + H2O = L-cysteinylglycine + L-glutamate [RHEA:28807]
  an S-substituted glutathione + H2O = an S-substituted L-cysteinylglycine + L-glutamate [RHEA:59468]
  an N-terminal (5-L-glutamyl)-[peptide] + an alpha-amino acid = 5-L-glutamyl amino acid + an N-terminal L-alpha-aminoacyl-[peptide] [RHEA:23904]
